NAD(+) biosynthesis in Thermococcus peptonophilus

Class: Cofactor biosynthesis. Proteins placed by automatic annotation (unreviewed entries).

Sub-pathway: NAD(+) from deamido-NAD(+) (ammonia route)
Step 1 of 1: NAD(+) synthase (EC 6.3.1.5). Genes: nadE (A0127_06170, A0A142CVI4)
  deamido-NAD(+) + NH4(+) + ATP = AMP + diphosphate + NAD(+) + H(+) [RHEA:21188]

Sub-pathway: NAD(+) from nicotinamide D-ribonucleotide
Step 1 of 1: nicotinamide-nucleotide adenylyltransferase (EC 2.7.7.1). Genes: A0127_03575 (A0A142CU63)
  beta-nicotinamide D-ribonucleotide + ATP + H(+) = diphosphate + NAD(+) [RHEA:21360]

Sub-pathway: iminoaspartate from L-aspartate (oxidase route)
Step 1 of 1: L-aspartate oxidase (EC 1.4.3.16). Genes: A0127_02795 (A0A142CTR6)
  L-aspartate + O2 = iminosuccinate + H2O2 [RHEA:25876]

Sub-pathway: nicotinate D-ribonucleotide from nicotinate
Step 1 of 1: nicotinate phosphoribosyltransferase (EC 6.3.4.21). Genes: A0127_06855 (A0A142CVV5)
  5-phospho-alpha-D-ribose 1-diphosphate + nicotinate + ATP + H2O = nicotinate beta-D-ribonucleotide + ADP + phosphate + diphosphate [RHEA:36163]

Sub-pathway: quinolinate from iminoaspartate
Step 1 of 1: quinolinate synthase (EC 2.5.1.72). Genes: nadA (A0127_02805, A0A142CTR8)
  iminosuccinate + dihydroxyacetone phosphate = quinolinate + phosphate + 2 H2O + H(+) [RHEA:25888]

Sub-pathway: nicotinate D-ribonucleotide from quinolinate
Step 1 of 1: nicotinate-nucleotide diphosphorylase (carboxylating) (EC 2.4.2.19). Genes: A0127_02930 (A0A142CTT9)
  nicotinate beta-D-ribonucleotide + CO2 + diphosphate = quinolinate + 5-phospho-alpha-D-ribose 1-diphosphate + 2 H(+) [RHEA:12733]
